A KEGG organism pathway
Organism: Ammonifex degensii (Prokaryotes > Bacteria > Clostridia > Ammonifex)
Derived from the reference map by orthology, which does not show that the pathway is active here.

## Reaction sequence 1
1. D-Fructose 6-phosphate => D-Glucosamine 6-phosphate. L-Glutamine + D-Fructose 6-phosphate <=> L-Glutamate + D-Glucosamine 6-phosphate (R00768, EC 2.6.1.16). Catalysed by glutamine---fructose-6-phosphate transaminase (isomerizing): Adeg_0231.
2. D-Glucosamine 6-phosphate <=> alpha-D-Glucosamine 1-phosphate. alpha-D-Glucosamine 1-phosphate <=> D-Glucosamine 6-phosphate (R02060, EC 5.4.2.10). Catalysed by phosphoglucosamine mutase: Adeg_0230.
3. alpha-D-Glucosamine 1-phosphate => N-Acetyl-alpha-D-glucosamine 1-phosphate. Acetyl-CoA + alpha-D-Glucosamine 1-phosphate <=> CoA + N-Acetyl-alpha-D-glucosamine 1-phosphate (R05332, EC 2.3.1.157). Catalysed by bifunctional UDP-N-acetylglucosamine pyrophosphorylase / glucosamine-1-phosphate N-acetyltransferase: Adeg_2079.
4. N-Acetyl-alpha-D-glucosamine 1-phosphate => UDP-N-acetyl-alpha-D-glucosamine. UTP + N-Acetyl-alpha-D-glucosamine 1-phosphate <=> Diphosphate + UDP-N-acetyl-alpha-D-glucosamine (R00416, EC 2.7.7.23). Catalysed by bifunctional UDP-N-acetylglucosamine pyrophosphorylase / glucosamine-1-phosphate N-acetyltransferase: Adeg_2079.
5. UDP-N-acetyl-alpha-D-glucosamine => UDP-N-acetyl-3-(1-carboxyvinyl)-D-glucosamine. Phosphoenolpyruvate + UDP-N-acetyl-alpha-D-glucosamine <=> UDP-N-acetyl-3-(1-carboxyvinyl)-D-glucosamine + Orthophosphate (R00660, EC 2.5.1.7). Catalysed by UDP-N-acetylglucosamine 1-carboxyvinyltransferase: Adeg_1561.
6. UDP-N-acetyl-3-(1-carboxyvinyl)-D-glucosamine => UDP-N-acetylmuramate. UDP-N-acetylmuramate + NAD+ <=> UDP-N-acetyl-3-(1-carboxyvinyl)-D-glucosamine + NADH + H+ (R03191, EC 1.3.1.98). Catalysed by UDP-N-acetylmuramate dehydrogenase: Adeg_1562. Alternatively: UDP-N-acetylmuramate + NADP+ <=> UDP-N-acetyl-3-(1-carboxyvinyl)-D-glucosamine + NADPH + H+ (R03192, EC 1.3.1.98). Catalysed by UDP-N-acetylmuramate dehydrogenase: Adeg_1562.

## Reaction sequence 2
1. alpha-D-Glucose => alpha-D-Glucose 6-phosphate. ATP + alpha-D-Glucose <=> ADP + alpha-D-Glucose 6-phosphate (R01786, EC 2.7.1.2). Catalysed by glucokinase: Adeg_1821.
2. alpha-D-Glucose 6-phosphate <=> D-Glucose 1-phosphate. D-Glucose 1-phosphate <=> alpha-D-Glucose 6-phosphate (R00959, EC 5.4.2.2). Catalysed by phosphomannomutase / phosphoglucomutase: Adeg_0496.
3. D-Glucose 1-phosphate <=> UDP-glucose. UTP + D-Glucose 1-phosphate <=> Diphosphate + UDP-glucose (R00289, EC 2.7.7.9). Catalysed by UTP--glucose-1-phosphate uridylyltransferase: Adeg_1970.

## Reaction sequence 3
1. D-Fructose 6-phosphate <=> D-Mannose 6-phosphate. D-Mannose 6-phosphate <=> D-Fructose 6-phosphate (R00772, EC 5.3.1.8). Catalysed by mannose-1-phosphate guanylyltransferase / mannose-6-phosphate isomerase: Adeg_0495.
2. D-Mannose 6-phosphate <=> D-Mannose 1-phosphate (R01818, EC 5.4.2.8). Catalysed by phosphomannomutase / phosphoglucomutase: Adeg_0496.
3. D-Mannose 1-phosphate <=> GDP-mannose. GTP + D-Mannose 1-phosphate <=> Diphosphate + GDP-mannose (R00885, EC 2.7.7.13). Catalysed by mannose-1-phosphate guanylyltransferase / mannose-6-phosphate isomerase: Adeg_0495.

## Further reactions
  alpha-D-Galactose 1-phosphate <=> UDP-alpha-D-galactose. UDP-glucose + alpha-D-Galactose 1-phosphate <=> D-Glucose 1-phosphate + UDP-alpha-D-galactose (R00955, EC 2.7.7.12). Catalysed by UDPglucose--hexose-1-phosphate uridylyltransferase: Adeg_0450.
  UDP-glucose <=> UDP-alpha-D-galactose (R00291, EC 5.1.3.2). Catalysed by UDP-glucose 4-epimerase: Adeg_1969.
  UDP-N-acetyl-alpha-D-glucosamine <=> UDP-N-acetyl-D-mannosamine (R00420, EC 5.1.3.14). Catalysed by UDP-N-acetylglucosamine 2-epimerase (non-hydrolysing): Adeg_0074.
  alpha-D-Glucose 6-phosphate <=> beta-D-Fructose 6-phosphate (R02740, EC 5.3.1.9). Catalysed by glucose-6-phosphate isomerase: Adeg_1622.
  alpha-D-Glucose 6-phosphate <=> D-Fructose 6-phosphate (R13199, EC 5.3.1.9). Catalysed by glucose-6-phosphate isomerase: Adeg_1622.
  D-Glucose 1-phosphate => dTDP-glucose. dTTP + D-Glucose 1-phosphate <=> Diphosphate + dTDP-glucose (R02328, EC 2.7.7.24). Catalysed by glucose-1-phosphate thymidylyltransferase: Adeg_0258.

Name of this pathway: Amino sugar and nucleotide sugar metabolism - Ammonifex degensii
KEGG pathway adg00520
Class: Metabolism > Glycan biosynthesis and metabolism

## Modules complete in this genome
  UDP-Glc biosynthesis, Glc => UDP-Glc (M00549)
  UDP-GlcNAc biosynthesis, prokaryotes, Fru-6P => UDP-GlcNAc (M00909)
  UDP-MurNAc biosynthesis, Fru-6P => UDP-MurNAc (M00995)
  GDP-Man biosynthesis, Fru-6P => GDP-Man (M01000)
